# Cell wall organisation > cell wall proteins

Organism: Spirodela polyrhiza
Source: MapMan bin assignment (PLAZA 5.0)

Cell wall organisation > cell wall proteins > hydroxyproline-rich glycoprotein activities (29):
Spipo1G0001300, Spipo9G0004600, Spipo31G0006500, Spipo1G0092700, Spipo13G0044600, Spipo3G0016400, Spipo9G0004800, Spipo2G0061600, Spipo12G0016600, Spipo0G0180200, Spipo9G0001300, Spipo2G0061200, Spipo13G0039500, Spipo0G0123000, Spipo16G0005300, Spipo18G0014800, Spipo0G0049100, Spipo0G0089400, Spipo0G0013300, Spipo14G0020300, Spipo32G0010000, Spipo12G0055000, Spipo6G0039300, Spipo23G0018000, Spipo13G0039600,
Spipo9G0003700, Spipo15G0009100, Spipo21G0013700, Spipo3G0016300

Cell wall organisation > cell wall proteins > expansin activities (8):
Spipo12G0039500, Spipo17G0044900, Spipo1G0037900, Spipo1G0075200, Spipo20G0037100, Spipo22G0026300, Spipo22G0037800, Spipo23G0016200

Identifier: 21.4
Parent bin: Cell wall organisation
Child terms with annotated genes: Cell wall organisation > cell wall proteins > hydroxyproline-rich glycoprotein activities (29); Cell wall organisation > cell wall proteins > expansin activities (8)
